Organism: Xenopus tropicalis

Inferred computationally, by protein orthology, from the curated human pathway; names of forms and residue numbers follow that pathway's proteins.

Steps (the source gives no order):

Step 1. Caspase mediated cleavage of APC
Reaction: APC -> APC(778-2843) + APC(1-777)
Location: cytosol
Catalyst: Caspase-3, cysteine-type endopeptidase activity (EC 3.4.22.-)
Where:
  Caspase-3 = complex of 2 CASP3(29-175):CASP3(176-277)
  CASP3(29-175):CASP3(176-277) = complex of casp3.2(176-277), casp3.2(29-175)
Evidence (PubMed): 9973322, 10200466, 17297457
Follows, from another pathway: Cleavage of Procaspase-3 by the apoptosome

Step 2. Caspase-mediated cleavage of farnesyltransferase/geranyl- geranyltransferase subunit alpha
Reaction: FNTA(2-379) -> FNTA(1-59) + FNTA(59-379)
Location: cytosol
Catalyst: Caspase-3, cysteine-type endopeptidase activity (EC 3.4.22.-)
Evidence (PubMed): 11313965
Follows, from another pathway: Cleavage of Procaspase-3 by the apoptosome

Step 3. Caspase-mediated cleavage of MASK
Reaction: MST4 (stk26) -> MST4(1-305) (stk26) + MST4(306-416) (stk26)
Location: cytosol
Catalyst: Caspase-3, cysteine-type endopeptidase activity (EC 3.4.22.-)
Evidence (PubMed): 11741893
Follows, from another pathway: Cleavage of Procaspase-3 by the apoptosome

Step 4. Caspase-mediated cleavage of Rock-1
Reaction: ROCK1 -> ROCK1(1-1113) (rock1) + ROCK1(1114-1354) (rock1)
Location: cytosol
Catalyst: Caspase-3, cysteine-type endopeptidase activity (EC 3.4.22.-)
Evidence (PubMed): 11283607, 16983089
Follows, from another pathway: Cleavage of Procaspase-3 by the apoptosome

Step 5. Caspase mediated cleavage of C-IAP1
Reaction: BIRC2 -> BIRC2(1-372) + BIRC2(373-618)
Location: cytosol
Catalyst: Caspase-3, cysteine-type endopeptidase activity (EC 3.4.22.-)
Evidence (PubMed): 11106668
Follows, from another pathway: Cleavage of Procaspase-3 by the apoptosome

Step 6. Cleavage of Satb1
Reaction: SATB1 -> SATB1(255-763) + SATB1(1-254)
Location: nucleoplasm
Catalyst: active caspase-6, cysteine-type endopeptidase activity (EC 3.4.22.-)
Where:
  active caspase-6 = complex of 2 CASP6(24-179):CASP6(194-293)
  CASP6(24-179):CASP6(194-293) = complex of CASP6(194-293), CASP6(24-179)
Evidence (PubMed): 11463840
Follows, from another pathway: Caspase-6 translocates to the nucleus

Step 7. Caspase 3-mediated cleavage of PKC delta
Reaction: PRKCD -> PRKCD(330-676) (prkcd) + PRKCD(1-329) (prkcd)
Location: cytosol
Catalyst: Caspase-3, cysteine-type endopeptidase activity (EC 3.4.22.-)
Evidence (PubMed): 8976194
Follows, from another pathway: Cleavage of Procaspase-3 by the apoptosome

Step 8. Caspase-7 translocates to the nucleus
Reaction: Caspase-7 [cytosol] -> active caspase-7 [nucleoplasm]
Where:
  Caspase-7 = complex of 2 CASP7(24-198):CASP7(207-303)
  CASP7(24-198):CASP7(207-303) = complex of CASP7(207-303), CASP7(24-198)
  active caspase-7 = complex of 2 CASP7(24-198):CASP7(207-303)
Evidence (PubMed): 10453075
Follows, from another pathway: Cleavage of Procaspase-7 by the apoptosome

Step 9. Caspase-mediated cleavage of MST3
Reaction: STK24 -> STK24(1-325) (stk24) + STK24(326-443) (stk24)
Location: cytosol
Catalyst: Caspase-3, Caspase-7, cysteine-type endopeptidase activity (EC 3.4.22.-)
Where:
  Caspase-3, Caspase-7 = any of Caspase-3, Caspase-7
Evidence (PubMed): 12107159, 24556848
Leads on, in another pathway, to: Nuclear translocation of catalytic domain of Mst3

Participating genes (sub-pathways included) (23): add1, apc, birc2, casp3.2, casp6, casp7, cdh3, ctnnb1, dsg1, fnta, gas2, lmna, lmnb1, ocln, prkcd, rock1, satb1, sh3glb2, sptan1, stk24, stk26, tjp2, vim

Pathway: Apoptotic cleavage of cellular proteins
Reactome R-XTR-111465

Parent pathway: Apoptotic execution phase
Sub-pathways:
- Apoptotic cleavage of cell adhesion proteins
- Caspase-mediated cleavage of cytoskeletal proteins
- Breakdown of the nuclear lamina

Evidence (PubMed): 17599937, 12655297, 17254298